EMBL GEMs Bacillus akibai JCM 9157: Energy Metabolism
Organism: Bacillus akibai JCM 9157
3 reactions.
The model file names no subsystems; reactions are grouped by the subsystem or pathway that their identifiers have in BiGG, VMH, KEGG or MetaCyc, so a group may be only a fragment of its pathway.

reaction | equation | compartment | EC | gene rule | PMID
Quinon:iron(III) oxidoreductase | 2 Fe3+ [extracellular space] + Ubiquinol [cytosol] → 2 Fe2+ [extracellular space] + 2 H+ [extracellular space] + Ubiquinone [cytosol] | several | - | - | -
Flavodoxin : nadp reductase | 2 Flavodoxin reduced + H+ + NADH + 2 NADP+ ⇌ 2 Flavodoxin semi oxidized + NAD+ + 2 NADPH | cytosol | - | - | -
NAD:FAD oxidoreductase | FADH2 + 2 NAD+ + Ferredoxin (reduced form 4:2) ⇌ FAD + 2 NADH + Ferredoxin (oxidized form 4:2) | cytosol | - | - | -